Organism: Claviceps africana. Proteins placed by automatic annotation (unreviewed entries).

Sub-pathway: glutathione from L-cysteine and L-glutamate
Step 1 of 2: glutamate--cysteine ligase (EC 6.3.2.2). Genes: GCS1 (E4U42_005868, A0A8K0NG33)
  L-cysteine + L-glutamate + ATP = gamma-L-glutamyl-L-cysteine + ADP + phosphate + H(+) [RHEA:13285]
Step 2 of 2: glutathione synthase (EC 6.3.2.3). Genes: E4U42_004971 (A0A8K0J4J4)
  gamma-L-glutamyl-L-cysteine + glycine + ATP = glutathione + ADP + phosphate + H(+) [RHEA:13557]

Not placed at a step:
Other members. Genes: E4U42_006875 (A0A8K0NFG8)

Pathway: glutathione biosynthesis (sulfur metabolism) in Claviceps africana.
